Psma4
Organism: Rattus norvegicus (translated from human by orthology)
Evidence: text mining, prediction, high-throughput screens or automatic expansion of pathway diagrams; not curated as such by hand
Identifier: P21670
Protein name: Proteasome subunit alpha type-4

Text-mined or predicted regulation:
1. Crem induces transcription of Psma4 [ExTRI; PMID 14534319]
2. Transcription factors without a cited paper, each regulates transcription of Psma4: Ets1, Gata2 [PAZAR, DoRothEA confidence D]